Organism: Oryza sativa Japonica Group
Source: MapMan bin assignment (MapMan store resource 541)

Genes assigned to this bin (9):
LOC4337292, LOC4340281, LOC4325175, LOC4339282, LOC112935991, LOC4325495, LOC4330590, LOC4344109, LOC4333994

MapMan bin: RNA biosynthesis > transcriptional regulation > transcription factor (BSD)
Identifier: 15.5.33
Parent bin: RNA biosynthesis > transcriptional regulation
